Organism: Oryza brachyantha
Source: MapMan bin assignment (PLAZA 5.0)

Glucosinolate biosynthesis (6):
- LOC102700224 (3-isopropylmalate dehydrogenase 2, chloroplastic-like)
- OB09G17440
- OB02G33680
- LOC102714995 (gamma-glutamyl peptidase 5-like)
- OB02G15280
- OB02G11900

Glucosinolate degradation (2):
- LOC102702164 (bifunctional nitrilase/nitrile hydratase NIT4)
- LOC102701789 (bifunctional nitrilase/nitrile hydratase NIT4-like)

MapMan bin: Clade-specific metabolism > Brassicaceae
Identifier: 30.1
Parent bin: Clade-specific metabolism
Child terms with annotated genes: Clade-specific metabolism > Brassicaceae > glucosinolate biosynthesis (6); Clade-specific metabolism > Brassicaceae > glucosinolate degradation (2)
